Organism: Thermincola potens JR, genome GCF_000092945.1 (Clostridia); 7 of 11 orthologous groups of one pathway present.

- ThiC, 4-amino-2-methyl-5-hydroxymethylpyrimidine (HMP) synthase ThiC (COG0422; EC 4.1.99.17): THERJR_RS02795 (WP_013119450.1, 426 aa), THERJR_RS02800 (WP_013119451.1, 432 aa), THERJR_RS03635 (WP_013119613.1, 439 aa)
- ThiS, Sulfur carrier protein ThiS (COG2104): THERJR_RS10745 (WP_013120984.1, 79 aa), THERJR_RS11270 (WP_013121087.1, 67 aa)
- ThiE, Thiamine monophosphate synthase (COG0352; EC 2.5.1.3): THERJR_RS07305 (WP_013120317.1, 203 aa), THERJR_RS16940 (WP_242653770.1, 208 aa)
- ThiH, 2-iminoacetate synthase ThiH (COG1060; EC 4.1.99.19): THERJR_RS08910 (WP_013120632.1, 352 aa), THERJR_RS08920 (WP_013120634.1, 367 aa), THERJR_RS15125 (WP_242653801.1, 457 aa)
- ThiL, Thiamine monophosphate kinase (COG0611; EC 2.7.4.16): THERJR_RS03645 (WP_013119615.1, 336 aa)
- ThiM, Hydroxyethylthiazole kinase (COG2145; EC 2.7.1.50): THERJR_RS03640 (WP_013119614.1, 275 aa)
- ThiN, Thiamine pyrophosphokinase (COG1564; EC 2.7.6.2): THERJR_RS00365 (WP_013118991.1, 214 aa)
Not found in this genome: ThiD (COG0351), ThiI (COG0301), ThiG (COG2022), ThiR (COG1992)

Pathway or system: Thiamine biosynthesis.
